Lipoprotein biosynthesis (diacylglyceryl transfer) in Sphingomonas guangdongensis

Class: Protein modification. Proteins placed by automatic annotation (unreviewed entries).

Member: phosphatidylglycerol--prolipoprotein diacylglyceryl transferase (EC 2.5.1.145). Genes: lgt (SAMN06297144_1350, A0A285QHQ9)
  L-cysteinyl-[prolipoprotein] + a 1,2-diacyl-sn-glycero-3-phospho-(1'-sn-glycerol) = an S-1,2-diacyl-sn-glyceryl-L-cysteinyl-[prolipoprotein] + sn-glycerol 1-phosphate + H(+) [RHEA:56712]
